Disease: Tumor Predisposition Syndrome 2
Species: Mus musculus
Database: Rat Genome Database disease ontology annotations
Description: An autosomal recessive cancer predisposition syndrome characterized by the onset of various types of tumors or malignancies in young adulthood. Caused by homozygous or compound heterozygous germline mutation in the MBD4 gene on chromosome 3q21.
Identifier: DOID:9000676
Synonyms: MANS; MBD4-ASSOCIATED NEOPLASIA SYNDROME; TPDS2
Parent terms: is a Tumor Predisposition Syndrome
Evidence codes: ISO sequence orthology

Genes annotated directly (1):
- Mbd4 (methyl-CpG binding domain protein 4): ISO from ClinVar PMID:16199547 | susceptibility, ISO from OMIM
